Glycolysis in Thiohalorhabdus denitrificans

Class: Carbohydrate degradation. Proteins placed by automatic annotation (unreviewed entries).

Sub-pathway: D-glyceraldehyde 3-phosphate and glycerone phosphate from D-glucose
Step 2 of 4: glucose-6-phosphate isomerase (EC 5.3.1.9). Genes: pgi (SAMN05661077_1054, A0A1G5CGP9)
  alpha-D-glucose 6-phosphate = beta-D-fructose 6-phosphate [RHEA:11816]
Step 3 of 4: 6-phosphofructokinase (EC 2.7.1.11). Genes: pfkA (SAMN05661077_2417, A0A0P9EST4)
  beta-D-fructose 6-phosphate + ATP = beta-D-fructose 1,6-bisphosphate + ADP + H(+) [RHEA:16109]
Step 4 of 4: fructose-bisphosphate aldolase (EC 4.1.2.13). Genes: SAMN05661077_1729 (A0A0N8PNG8), SAMN05661077_1730 (A0A0P9EG59)
  beta-D-fructose 1,6-bisphosphate = D-glyceraldehyde 3-phosphate + dihydroxyacetone phosphate [RHEA:14729]

Sub-pathway: D-glyceraldehyde 3-phosphate from glycerone phosphate
Step 1 of 1: triose-phosphate isomerase (EC 5.3.1.1). Genes: tpiA (SAMN05661077_2524, A0A0P9C8N1)
  D-glyceraldehyde 3-phosphate = dihydroxyacetone phosphate [RHEA:18585]

Sub-pathway: pyruvate from D-glyceraldehyde 3-phosphate
Step 2 of 5: phosphoglycerate kinase (EC 2.7.2.3). Genes: pgk (SAMN05661077_1727, A0A0P9CXB4)
  (2R)-3-phosphoglycerate + ATP = (2R)-3-phospho-glyceroyl phosphate + ADP [RHEA:14801]
Step 3 of 5: phosphoglycerate mutase (2,3-diphosphoglycerate-dependent) (EC 5.4.2.11); phosphoglycerate mutase (2,3-diphosphoglycerate-independent) (EC 5.4.2.12). Genes: gpmA (SAMN05661077_0257, A0A0P9CJV9), gpmI (SAMN05661077_2028, A0A0P9ERD5)
  (2R)-2-phosphoglycerate = (2R)-3-phosphoglycerate [RHEA:15901]
Step 4 of 5: phosphopyruvate hydratase (EC 4.2.1.11). Genes: eno (SAMN05661077_2447, A0A0P9C8W0)
  (2R)-2-phosphoglycerate = phosphoenolpyruvate + H2O [RHEA:10164]
Step 5 of 5: pyruvate kinase (EC 2.7.1.40). Genes: SAMN05661077_1728 (A0A0P9GMA6)
  pyruvate + ATP = phosphoenolpyruvate + ADP + H(+) [RHEA:18157]
